# alpha-Linolenic acid metabolism - Halomonas cupida
KEGG pathway hck00592
Organism: Halomonas cupida (Prokaryotes > Bacteria > other Gammaproteobacteria > Halomonas)
The steps and any description are KEGG's general ones. This genome's genes are matched to them by orthology.
Class: Metabolism > Lipid metabolism

Reactions
  3-Oxo-OPC8-CoA => OPC6-CoA. OPC6-CoA + Acetyl-CoA <=> CoA + 3-Oxo-OPC8-CoA (R07891, EC 2.3.1.16). Catalysed by acetyl-CoA acyltransferase: fadA (MRB56_16995).
  3-Oxo-OPC6-CoA => OPC4-CoA. OPC4-CoA + Acetyl-CoA <=> CoA + 3-Oxo-OPC6-CoA (R07895, EC 2.3.1.16). Catalysed by acetyl-CoA acyltransferase: fadA.
  3-Oxo-OPC4-CoA => (+)-7-Isojasmonic acid CoA. (+)-7-Isojasmonic acid CoA + Acetyl-CoA <=> CoA + 3-Oxo-OPC4-CoA (R07899, EC 2.3.1.16). Catalysed by acetyl-CoA acyltransferase: fadA.
  Phosphatidylcholine => (9Z,12Z,15Z)-Octadecatrienoic acid. Phosphatidylcholine + H2O <=> 1-Acyl-sn-glycero-3-phosphocholine + (9Z,12Z,15Z)-Octadecatrienoic acid (R07859, EC 3.1.1.4). Catalysed by phospholipase A1/A2: MRB56_14995.
  Phosphatidylcholine => (9Z,12Z,15Z)-Octadecatrienoic acid. Phosphatidylcholine + H2O <=> 2-Acyl-sn-glycero-3-phosphocholine + (9Z,12Z,15Z)-Octadecatrienoic acid (R07860, EC 3.1.1.32). Catalysed by phospholipase A1/A2: MRB56_14995.
